CDP-diacylglycerol biosynthesis in Pseudarcicella hirudinis

Class: Phospholipid metabolism. Proteins placed by automatic annotation (unreviewed entries).

Sub-pathway: CDP-diacylglycerol from sn-glycerol 3-phosphate
Step 3 of 3: phosphatidate cytidylyltransferase (EC 2.7.7.41). Genes: SAMN04515674_12240 (A0A1I5YXE9)
  a 1,2-diacyl-sn-glycero-3-phosphate + CTP + H(+) = a CDP-1,2-diacyl-sn-glycerol + diphosphate [RHEA:16229]
